RrC2058_p3 targets
Raphanus raphanistrum, PlantRegMap

Method: promoter scan with the factor's binding motif, no further support

Genes with the motif in their promoter (706):
RrC469_p6, RrC875_p7, RrC5634_p2, RrC11102_p3, RrC25741_p1, RrC4655_p1, RrC439_p3, RrC7956_p2, RrC1867_p3, RrC1968_p4, RrC458_p3, RrC443_p1, RrC243_p5, RrC4474_p3, RrC1798_p4, RrC6425_p2, RrC37125_p1, RrC6778_p2, RrC34096_p1, RrC849_p6, RrC7974_p1, RrC5337_p3, RrC2018_p1, RrC217_p9, RrC6642_p3,
RrC369_p4, RrC658_p6, RrC1211_p2, RrC3740_p2, RrC193_p13, RrC14908_p1, RrC6011_p3, RrC8737_p1, RrC166_p8, RrC6520_p1, RrC6905_p1, RrC21391_p2, RrC12780_p2, RrC80_p12, RrC5629_p1, RrC4393_p3, RrC5977_p1, RrC1054_p5, RrC2818_p2, RrC3448_p1, RrC656_p3, RrC251_p1, RrC589_p3, RrC229_p3, RrC3917_p4,
RrC4302_p3, RrC740_p3, RrC3038_p1, RrC1128_p2, RrC43_p10, RrC249_p7, RrC134_p1, RrC23180_p1, RrC357_p6, RrC29259_p1, RrC1990_p2, RrC5117_p2, RrC26948_p1, RrC33281_p1, RrC35889_p1, RrC530_p9, RrC5308_p2, RrC1372_p3, RrC2183_p3, RrC11096_p1, RrC933_p2, RrC3949_p1, RrC5870_p1, RrC852_p3, RrC12079_p1,
RrC2749_p1, RrC7780_p4, RrC8806_p1, RrC6138_p3, RrC5634_p3, RrC1495_p1, RrC1155_p5, RrC808_p1, RrC14942_p1, RrC4551_p1, RrC9925_p1, RrC2518_p1, RrC22041_p1, RrC4467_p2, RrC153_p9, RrC1946_p4, RrC4474_p2, RrC8681_p3, RrC1334_p2, RrC1279_p1, RrC6382_p1, RrC3312_p2, RrC682_p1, RrC5699_p2, RrC22017_p1,
RrC949_p3, RrC980_p4, RrC4591_p4, RrC5735_p1, RrC5654_p2, RrC492_p2, RrC271_p3, RrC2972_p5, RrC10504_p2, RrC7559_p1, RrC11238_p1, RrC994_p3, RrC3061_p6, RrC8926_p1, RrC8796_p1, RrC2697_p5, RrC3855_p2, RrC6374_p1, RrC16361_p1, RrC18260_p1, RrC6729_p1, RrC416_p1, RrC452_p6, RrC6408_p3, RrC7759_p2,
RrC15518_p1, RrC10341_p1, RrC7516_p2, RrC13911_p1, RrC9125_p1, RrC20661_p1, RrC25548_p1, RrC10797_p1, RrC199_p2, RrC981_p1, RrC2308_p3, RrC418_p8, RrC2805_p3, RrC3655_p3, RrC705_p3, RrC7096_p3, RrC3718_p3, RrC17502_p1, RrC4905_p1, RrC5957_p3, RrC7478_p2, RrC783_p3, RrC33195_p1, RrC732_p1, RrC1039_p6,
RrC2532_p2, RrC13242_p2, RrC2726_p3, RrC2107_p1, RrC2668_p3, RrC6434_p2, RrC424_p9, RrC6802_p1, RrC856_p3, RrC8109_p2, RrC50910_p1, RrC9601_p2, RrC102_p1, RrC1496_p1, RrC5595_p1, RrC358_p6, RrC980_p5, RrC10006_p1, RrC23370_p1, RrC4242_p1, RrC7404_p1, RrC1499_p1, RrC16127_p1, RrC13336_p1, RrC14049_p1,
RrC1281_p3, RrC43_p7, RrC14457_p1, RrC2188_p5, RrC468_p4, RrC4410_p1, RrC7060_p2, RrC2_p6, RrC12914_p1, RrC1779_p1, RrC3091_p1, RrC273_p3, RrC3108_p1, RrC978_p1, RrC2406_p3, RrC5958_p1, RrC24406_p2, RrC3504_p1, RrC2469_p1, RrC14263_p1, RrC8493_p1, RrC32759_p1, RrC10020_p2, RrC209_p11, RrC1149_p2,
RrC18218_p1, RrC13069_p1, RrC2240_p5, RrC20174_p1, RrC1319_p2, RrC2111_p2, RrC2168_p1, RrC31903_p1, RrC6245_p1, RrC5891_p1, RrC13338_p2, RrC7499_p1, RrC2756_p2, RrC9627_p1, RrC16034_p1, RrC13028_p2, RrC8146_p2, RrC302_p8, RrC1343_p3, RrC6830_p1, RrC540_p2, RrC11812_p1, RrC803_p2, RrC741_p1, RrC18516_p2,
RrC5521_p2, RrC19063_p1, RrC3693_p1, RrC1543_p4, RrC490_p4, RrC5539_p2, RrC1026_p1, RrC22816_p1, RrC1601_p3, RrC1620_p5, RrC12718_p2, RrC163_p5, RrC2471_p2, RrC1285_p4, RrC427_p1, RrC2353_p6, RrC56321_p1, RrC3833_p1, RrC8814_p2, RrC3218_p1, RrC7129_p1, RrC6361_p1, RrC13500_p1, RrC12_p3, RrC23954_p1,
RrC2254_p6, RrC42719_p1, RrC6378_p2, RrC866_p4, RrC18180_p1, RrC22851_p1, RrC8928_p3, RrC5141_p1, RrC24878_p1, RrC6582_p2, RrC11120_p1, RrC7243_p2, RrC2058_p3, RrC1090_p4, RrC2904_p1, RrC5707_p1, RrC19004_p1, RrC2108_p5, RrC17534_p1, RrC3549_p2, RrC2471_p4, RrC19711_p1, RrC12844_p1, RrC1269_p3, RrC4138_p3,
RrC375_p1, RrC3822_p2, RrC6630_p3, RrC1794_p4, RrC3540_p1, RrC7319_p1, RrC191_p5, RrC1458_p4, RrC1379_p1, RrC56_p5, RrC178_p5, RrC9142_p2, RrC10450_p1, RrC25960_p1, RrC512_p3, RrC937_p2, RrC6887_p3, RrC13934_p1, RrC7443_p2, RrC14631_p2, RrC5637_p3, RrC10080_p1, RrC10242_p1, RrC3316_p3, RrC2563_p2,
RrC3898_p2, RrC31093_p1, RrC3465_p3, RrC13758_p1, RrC527_p6, RrC2566_p3, RrC4414_p1, RrC789_p8, RrC731_p5, RrC2557_p2, RrC8573_p1, RrC2579_p4, RrC9464_p2, RrC718_p3, RrC2109_p2, RrC336_p2, RrC6845_p2, RrC10836_p1, RrC16_p1, RrC241_p5, RrC321_p7, RrC13338_p3, RrC9572_p3, RrC10100_p1, RrC4375_p2,
RrC3548_p1, RrC771_p1, RrC85_p7, RrC9435_p1, RrC14387_p1, RrC377_p5, RrC174_p12, RrC658_p2, RrC1635_p3, RrC9205_p1, RrC8634_p1, RrC303_p5, RrC801_p6, RrC1543_p3, RrC13028_p1, RrC6679_p1, RrC2118_p4, RrC707_p1, RrC1935_p3, RrC974_p2, RrC3145_p4, RrC2671_p4, RrC4613_p1, RrC3619_p3, RrC23833_p2,
RrC7058_p1, RrC8233_p1, RrC15565_p1, RrC10407_p1, RrC5550_p1, RrC2773_p2, RrC1014_p1, RrC14530_p2, RrC46_p6, RrC1946_p3, RrC27507_p1, RrC13853_p1, RrC10394_p1, RrC11488_p1, RrC9402_p2, RrC9897_p1, RrC15291_p1, RrC828_p4, RrC11228_p1, RrC1012_p2, RrC4958_p4, RrC8406_p2, RrC5085_p2, RrC22595_p1, RrC11802_p1,
RrC2254_p2, RrC23680_p1, RrC14429_p1, RrC23479_p1, RrC1460_p5, RrC9045_p1, RrC8131_p3, RrC4562_p2, RrC2225_p1, RrC10689_p1, RrC2525_p1, RrC18061_p1, RrC3678_p2, RrC6430_p3, RrC4162_p1, RrC9158_p1, RrC27_p2, RrC443_p3, RrC19782_p1, RrC279_p1, RrC31628_p1, RrC91_p3, RrC2243_p2, RrC14588_p1, RrC17127_p1,
RrC6071_p2, RrC7162_p1, RrC9373_p2, RrC39065_p1, RrC5777_p2, RrC506_p7, RrC624_p1, RrC10120_p1, RrC10092_p1, RrC231_p8, RrC1682_p5, RrC4096_p4, RrC15824_p1, RrC11419_p1, RrC13414_p1, RrC5791_p3, RrC8309_p1, RrC2149_p2, RrC1581_p4, RrC3430_p3, RrC384_p6, RrC9_p8, RrC2090_p1, RrC8439_p3, RrC54_p5,
RrC5115_p2, RrC1738_p5, RrC1402_p5, RrC5124_p1, RrC1473_p2, RrC693_p6, RrC565_p7, RrC519_p2, RrC1962_p1, RrC318_p5, RrC18370_p1, RrC35805_p1, RrC2339_p3, RrC565_p6, RrC8756_p3, RrC7958_p1, RrC11148_p3, RrC24465_p1, RrC695_p5, RrC8548_p1, RrC357_p7, RrC13586_p2, RrC17902_p1, RrC11960_p2, RrC896_p2,
RrC20545_p1, RrC736_p3, RrC2041_p3, RrC431_p4, RrC4384_p2, RrC2668_p2, RrC13317_p1, RrC6832_p2, RrC6303_p2, RrC20397_p1, RrC19026_p2, RrC4293_p2, RrC574_p3, RrC514_p5, RrC2697_p4, RrC1782_p4, RrC3378_p4, RrC217_p5, RrC3712_p2, RrC6029_p2, RrC4001_p3, RrC647_p8, RrC120_p10, RrC3374_p1, RrC2047_p3,
RrC45014_p1, RrC4046_p2, RrC2484_p1, RrC4863_p4, RrC19721_p2, RrC63_p14, RrC1331_p4, RrC11217_p1, RrC10733_p1, RrC4520_p2, RrC576_p5, RrC4341_p2, RrC20_p7, RrC852_p4, RrC914_p2, RrC19602_p1, RrC3397_p2, RrC1168_p1, RrC18414_p1, RrC41_p8, RrC4786_p2, RrC261_p3, RrC9172_p1, RrC17899_p1, RrC44030_p1,
RrC21521_p2, RrC3398_p1, RrC3076_p2, RrC10729_p1, RrC12467_p1, RrC4195_p2, RrC30501_p1, RrC457_p7, RrC4155_p2, RrC6042_p2, RrC407_p6, RrC676_p1, RrC16497_p1, RrC13969_p1, RrC22349_p1, RrC7308_p1, RrC18210_p1, RrC11681_p1, RrC1531_p6, RrC257_p10, RrC1636_p3, RrC4894_p3, RrC39795_p1, RrC10402_p1, RrC3944_p6,
RrC15227_p1, RrC7920_p2, RrC9588_p1, RrC1358_p4, RrC5751_p2, RrC3034_p3, RrC12019_p1, RrC41_p6, RrC12995_p1, RrC1775_p3, RrC1001_p5, RrC515_p4, RrC21_p1, RrC1384_p5, RrC648_p8, RrC274_p5, RrC115_p5, RrC5379_p3, RrC249_p9, RrC1366_p5, RrC6758_p1, RrC8465_p1, RrC95_p1, RrC16087_p1, RrC9828_p1,
RrC452_p3, RrC1169_p2, RrC861_p7, RrC9191_p2, RrC937_p9, RrC3984_p1, RrC1886_p7, RrC6226_p4, RrC14648_p1, RrC1935_p2, RrC4419_p2, RrC229_p2, RrC13258_p1, RrC937_p3, RrC1750_p1, RrC976_p5, RrC8439_p4, RrC3351_p4, RrC767_p2, RrC1585_p3, RrC11593_p4, RrC5692_p2, RrC8194_p2, RrC1685_p1, RrC873_p6,
RrC344_p2, RrC2212_p2, RrC15115_p1, RrC533_p8, RrC10732_p1, RrC5899_p3, RrC4570_p2, RrC789_p5, RrC6604_p2, RrC9081_p2, RrC2001_p5, RrC511_p2, RrC10312_p1, RrC1373_p4, RrC231_p5, RrC561_p4, RrC15901_p2, RrC8639_p3, RrC1705_p2, RrC432_p3, RrC12900_p1, RrC7187_p3, RrC169_p8, RrC7044_p2, RrC492_p10,
RrC13900_p2, RrC1193_p1, RrC213_p3, RrC13285_p1, RrC6137_p2, RrC3546_p4, RrC13608_p1, RrC3076_p1, RrC727_p7, RrC1010_p2, RrC5889_p2, RrC1147_p2, RrC2869_p1, RrC7329_p1, RrC17610_p1, RrC1125_p1, RrC720_p6, RrC26905_p1, RrC442_p5, RrC11750_p1, RrC3922_p1, RrC361_p4, RrC13534_p1, RrC4087_p1, RrC3515_p3,
RrC2281_p4, RrC2674_p3, RrC7052_p1, RrC9931_p1, RrC7452_p1, RrC3316_p2, RrC3925_p1, RrC13526_p2, RrC218_p4, RrC11560_p1, RrC85_p5, RrC3325_p1, RrC1350_p3, RrC3419_p1, RrC30924_p1, RrC12720_p1, RrC2665_p1, RrC34925_p1, RrC4886_p2, RrC533_p7, RrC6114_p4, RrC637_p6, RrC9585_p1, RrC16565_p2, RrC11869_p1,
RrC4549_p1, RrC8915_p2, RrC2894_p3, RrC3223_p3, RrC11840_p1, RrC16404_p1, RrC777_p6, RrC19176_p1, RrC5769_p1, RrC25025_p1, RrC16203_p3, RrC14426_p1, RrC24410_p1, RrC1958_p4, RrC8551_p1, RrC13331_p2, RrC12053_p2, RrC932_p1, RrC3476_p3, RrC13150_p1, RrC63_p1, RrC13710_p2, RrC16117_p2, RrC504_p2, RrC12232_p1,
RrC1308_p7, RrC72_p1, RrC3739_p1, RrC17466_p1, RrC101_p7, RrC2039_p4, RrC10975_p1, RrC5857_p2, RrC15828_p1, RrC72_p10, RrC2805_p2, RrC24831_p1, RrC8650_p1, RrC7571_p1, RrC8877_p3, RrC136_p2, RrC400_p6, RrC2108_p4, RrC2142_p1, RrC812_p3, RrC4183_p1, RrC603_p5, RrC19991_p1, RrC148_p3, RrC3136_p4,
RrC5008_p1, RrC12972_p2, RrC4837_p1, RrC937_p10, RrC2982_p2, RrC2532_p3
